Protoporphyrin-IX biosynthesis in Bubo bubo

Class: Porphyrin-containing compound metabolism. Proteins placed by automatic annotation (unreviewed entries).

Sub-pathway: 5-aminolevulinate from glycine
Step 1 of 1: 5-aminolevulinate synthase (EC 2.3.1.37). Genes: ENSBOBG00000002864.1 (A0A8C0EI61)
  succinyl-CoA + glycine + H(+) = 5-aminolevulinate + CO2 + CoA [RHEA:12921]

Sub-pathway: coproporphyrinogen-III from 5-aminolevulinate
Step 1 of 4: porphobilinogen synthase (EC 4.2.1.24). Genes: ENSBOBG00000014620.1 (A0A8C0IJJ2)
  2 5-aminolevulinate = porphobilinogen + 2 H2O + H(+) [RHEA:24064]
Step 2 of 4: hydroxymethylbilane synthase (EC 2.5.1.61). Genes: ENSBOBG00000004168.1 (A0A8C0ENB5)
  4 porphobilinogen + H2O = hydroxymethylbilane + 4 NH4(+) [RHEA:13185]
Step 3 of 4: uroporphyrinogen-III synthase (EC 4.2.1.75). Genes: ENSBOBG00000013879.1 (A0A8C0FRW5)
  hydroxymethylbilane = uroporphyrinogen III + H2O [RHEA:18965]
Step 4 of 4: uroporphyrinogen decarboxylase (EC 4.1.1.37). Genes: ENSBOBG00000000777.1 (A0A8C0ECX0)
  uroporphyrinogen III + 4 H(+) = coproporphyrinogen III + 4 CO2 [RHEA:19865]
  uroporphyrinogen I + 4 H(+) = coproporphyrinogen I + 4 CO2 [RHEA:31239]

Sub-pathway: protoporphyrinogen-IX from coproporphyrinogen-III (O2 route)
Step 1 of 1: coproporphyrinogen oxidase (EC 1.3.3.3). Genes: ENSBOBG00000008327.1 (A0A8C0F636)
  coproporphyrinogen III + O2 + 2 H(+) = protoporphyrinogen IX + 2 CO2 + 2 H2O [RHEA:18257]
